Organism: Sandaracinobacteroides saxicola. Proteins placed by automatic annotation (unreviewed entries).

Sub-pathway: L-glutamate and succinate from L-arginine
Step 2 of 5: N-succinylarginine dihydrolase (EC 3.5.3.23). Genes: astB (H3309_03345, A0A7G5IJK6)
  N(2)-succinyl-L-arginine + 2 H2O + 2 H(+) = N(2)-succinyl-L-ornithine + 2 NH4(+) + CO2 [RHEA:19533]

Pathway: L-arginine degradation via AST pathway (amino-acid degradation) in Sandaracinobacteroides saxicola.
